One subsystem of EMBL GEMs Desulfitobacterium dichloroeliminans LMG P 21439, a genome-scale metabolic model of Desulfitobacterium dichloroeliminans LMG P 21439: 4 reactions and 4 genes.
The model file names no subsystems; reactions are grouped by the subsystem or pathway that their identifiers have in BiGG, VMH, KEGG or MetaCyc, so a group may be only a fragment of its pathway.

1. Methylglyoxal synthase, EC 4.2.3.3
   Dihydroxyacetone phosphate → Methylglyoxal + Phosphate  (cytosol)
   Genes: none (spontaneous)

2. Aldose reductase (methylglyoxal), EC 1.1.1.-
   H+ + Methylglyoxal + NADPH → Acetol + NADP+  (cytosol)
   Genes: WP_041219451.1

3. Lactoylglutathione lyase, EC 4.4.1.5
   Reduced glutathione + Methylglyoxal → (R)-S-Lactoylglutathione  (cytosol)
   Genes: WP_015260888.1 or WP_015263826.1

4. Hydroxyacylglutathione hydrolase, EC 3.1.2.6
   H2O + (R)-S-Lactoylglutathione → Reduced glutathione + H+ + D-Lactate  (cytosol)
   Genes: WP_015262901.1

Genes: WP_041219451.1, WP_015262901.1, WP_015260888.1, WP_015263826.1

Subsystem: Methylglyoxal Metabolism